Tricarboxylic acid cycle in Liquorilactobacillus ghanensis DSM 18630

Class: Carbohydrate metabolism. Proteins placed by automatic annotation (unreviewed entries).

Sub-pathway: (S)-malate from fumarate
Step 1 of 1: fumarate hydratase (EC 4.2.1.2). Genes: fumC (FC89_GL000576, A0A0R1VM14)
  (S)-malate = fumarate + H2O [RHEA:12460]

Sub-pathway: isocitrate from oxaloacetate
Step 1 of 2: citrate synthase (unknown stereospecificity) (EC 2.3.3.16); citrate (Si)-synthase (EC 2.3.3.1). Genes: FC89_GL001961 (A0A0R1VHE6)
  oxaloacetate + acetyl-CoA + H2O = citrate + CoA + H(+) [RHEA:16845]
Step 2 of 2: aconitate hydratase (EC 4.2.1.3). Genes: FC89_GL001962 (A0A0R1VGN6)
  citrate = D-threo-isocitrate [RHEA:10336]
